RNA biosynthesis > transcriptional regulation > Homeobox  transcription factor superfamily > transcription factor (PINTOX)
Fragaria vesca, MapMan bin assignment (PLAZA 5.0)

Identifier: 15.5.3.10
Parent bin: RNA biosynthesis > transcriptional regulation > Homeobox  transcription factor superfamily

Genes assigned to this bin (1):
- FvH4_2g29450
